Chromatin organisation > chromatin structure > DNA wrapping > histone (H2B)
Marchantia polymorpha, MapMan bin assignment (PLAZA 5.0)

Identifier: 12.1.1.2
Parent bin: Chromatin organisation > chromatin structure > DNA wrapping

Genes assigned to this bin (6):
- Mapoly0034s0111
- Mapoly0218s0011
- Mapoly0002s0112
- Mapoly0053s0016
- Mapoly0102s0026
- Mapoly0214s0011
